# Carbohydrate metabolism > nucleotide sugar biosynthesis > UDP-D-glucuronic acid biosynthesis > UDP-D-glucose 6-dehydrogenase

Organism: Capsicum annuum
Source: MapMan bin assignment (PLAZA 5.0)

Genes assigned to this bin (9):
- CAN.G155.8
- CAN.G155.9
- CAN.G206.207
- CAN.G206.211
- CAN.G479.24
- CAN.G587.36
- CAN.G834.12
- CAN.G8687.1
- CAN.G979.8

Identifier: 3.13.3.1
Parent bin: Carbohydrate metabolism > nucleotide sugar biosynthesis > UDP-D-glucuronic acid biosynthesis
